# Starch and sucrose metabolism - Pseudomonas corrugata
KEGG pathway pcg00500
Organism: Pseudomonas corrugata (Prokaryotes > Bacteria > other Gammaproteobacteria > Pseudomonas)
The steps and any description are KEGG's general ones. This genome's genes are matched to them by orthology.
Only part of this genome's gene assignments is listed here.
Class: Metabolism > Carbohydrate metabolism

## Glycogen degradation, glycogen => glucose-6P (module M00855, partly present)
1) Starch => D-Glucose 1-phosphate. Starch + Orthophosphate <=> Amylose + D-Glucose 1-phosphate (R02111, EC 2.4.1.1). Catalysed by glycogen phosphorylase: AXG94_17005; 4-alpha-glucanotransferase: AXG94_01105.
2) D-Glucose 1-phosphate <=> D-Glucose 6-phosphate (R08639, EC 5.4.2.2). Catalysed by phosphoglucomutase: AXG94_02630; phosphomannomutase / phosphoglucomutase: AXG94_14480.

## Further reactions
Maltodextrin <=> 1-alpha-D-[(1->4)-alpha-D-Glucosyl](n-1)-alpha-D-glucopyranoside (R01824, EC 5.4.99.15). Catalysed by (1->4)-alpha-D-glucan 1-alpha-D-glucosylmutase: AXG94_01100.
D-Glucose 1-phosphate => UDP-glucose. UTP + D-Glucose 1-phosphate <=> Diphosphate + UDP-glucose (R00289, EC 2.7.7.9). Catalysed by UTP--glucose-1-phosphate uridylyltransferase: AXG94_04660.
D-Glucose 1-phosphate => CDP-glucose. CTP + D-Glucose 1-phosphate <=> Diphosphate + CDP-glucose (R00956, EC 2.7.7.33). Catalysed by glucose-1-phosphate cytidylyltransferase: AXG94_23255.
D-Glucose => D-Glucose 6-phosphate. ATP + D-Glucose <=> ADP + D-Glucose 6-phosphate (R00299, EC 2.7.1.2). Catalysed by glucokinase: AXG94_21995.
alpha,alpha-Trehalose => D-Glucose. alpha,alpha-Trehalose + H2O <=> 2 D-Glucose (R00010, EC 3.2.1.28). Catalysed by alpha,alpha-trehalase: treA (AXG94_00325).
D-Glucose 6-phosphate <=> D-Fructose 6-phosphate (R00771, EC 5.3.1.9). Catalysed by glucose-6-phosphate isomerase: AXG94_10915.
alpha,alpha-Trehalose => alpha,alpha'-Trehalose 6-phosphate. alpha,alpha-Trehalose + Protein N(pi)-phospho-L-histidine <=> alpha,alpha'-Trehalose 6-phosphate + Protein histidine (R02780, EC 2.7.1.201). Catalysed by trehalose PTS system EIIBC or EIIBCA component: AXG94_20740.
Cellobiose => D-Glucose. Cellobiose + H2O <=> 2 D-Glucose (R00306, EC 3.2.1.21). Catalysed by beta-glucosidase: AXG94_22400.
Cellodextrin => Cellobiose + D-Glucose. Cellodextrin + (n-2) H2O <=> (n-2) D-Glucose + Cellobiose (R02887, EC 3.2.1.21). Catalysed by beta-glucosidase: AXG94_22400.
Maltose => D-Glucose + Amylose. Amylose + n D-Glucose <=> n Maltose (R05196, EC 2.4.1.25). Catalysed by 4-alpha-glucanotransferase: AXG94_01105.
Sucrose => D-Glucose + D-Fructose. Sucrose + H2O <=> D-Fructose + D-Glucose (R00801, EC 3.2.1.26). Catalysed by beta-fructofuranosidase: AXG94_02830.
Sucrose 6-phosphate => D-Fructose + D-Glucose 6-phosphate. Sucrose 6-phosphate + H2O <=> D-Fructose + D-Glucose 6-phosphate (R03921, EC 3.2.1.26). Catalysed by beta-fructofuranosidase: AXG94_02830.
beta-D-Glucoside => D-Glucose. beta-D-Glucoside + H2O <=> D-Glucose + ROH (R03527, EC 3.2.1.21). Catalysed by beta-glucosidase: AXG94_22400.
